Organism: Aythya fuligula. Proteins placed by automatic annotation (unreviewed entries).

Other members. Genes: ACACB (A0A6J3DV76), ACACA (A0A6J3E050)

Pathway: malonyl-CoA biosynthesis (lipid metabolism) in Aythya fuligula.
